Organism: Tetzosporium hominis. Proteins placed by automatic annotation (unreviewed entries).

Member: N-acetylglucosaminyldiphosphoundecaprenol N-acetyl-beta-D-mannosaminyltransferase (EC 2.4.1.187). Genes: CF394_11100 (A0A264W2E8)
  UDP-N-acetyl-alpha-D-mannosamine + N-acetyl-alpha-D-glucosaminyl-di-trans,octa-cis-undecaprenyl diphosphate = N-acetyl-beta-D-mannosaminyl-(1->4)-N-acetyl-alpha-D-glucosaminyl di-trans,octa-cis-undecaprenyl diphosphate + UDP + H(+) [RHEA:16053]

Pathway: teichoic acid biosynthesis (cell wall biogenesis) in Tetzosporium hominis.
